Organism: Physcomitrium patens
Source: MapMan bin assignment (PLAZA 5.0)

Factor (4):
LOC112289500, LOC112289501, LOC112281312, LOC112281354

Factor (2):
LOC112294519, Pp3c17_18380

PPR-type factor activities (4):
LOC112274257, LOC112274270, LOC112277049, LOC112295090

Co-factor (5):
LOC112281996, LOC112276242, LOC112282461, Pp3c16_9300, LOC112286012

MapMan bin: RNA processing > organelle machinery > RNA modification > C-to-U RNA editing
Identifier: 16.11.3.3
Parent bin: RNA processing > organelle machinery > RNA modification
Child terms with annotated genes: RNA processing > organelle machinery > RNA modification > C-to-U RNA editing > RNA editing factor (ORRM) (4); RNA processing > organelle machinery > RNA modification > C-to-U RNA editing > RNA editing factor (OZ) (2); RNA processing > organelle machinery > RNA modification > C-to-U RNA editing > PPR-type RNA editing factor activities (4); RNA processing > organelle machinery > RNA modification > C-to-U RNA editing > RNA editing co-factor (WTG1) (5)
